# Solute transport > channels > CorA family

Organism: Durio zibethinus
Source: MapMan bin assignment (PLAZA 5.0)

Solute transport > channels > CorA family > metal cation transporter (MRS/MGT) (15):
- Duzib248G0084
- Duzib268G1006
- Duzib052G1170
- Duzib170G0418
- Duzib138G1330
- Duzib235G1314
- Duzib132G0905
- Duzib211G0441
- Duzib052G0230
- Duzib192G0862
- Duzib150G1233
- Duzib235G0162
- Duzib251G0215
- Duzib052G0260
- Duzib151G0945

Solute transport > channels > CorA family > metal cation transporter (CorA) (4):
- Duzib052G0292
- Duzib132G1162
- Duzib187G0551
- Duzib192G0036

Identifier: 24.3.3
Parent bin: Solute transport > channels
Child terms with annotated genes: Solute transport > channels > CorA family > metal cation transporter (MRS/MGT) (15); Solute transport > channels > CorA family > metal cation transporter (CorA) (4)
